α-linolenate biosynthesis I (plants and red algae)

Organism: Mimulus guttatus
Source: MguttatusCyc enzyme list, placed on PMN pathways by enzyme name (computationally predicted pathway/genome database)

Steps:
1. a [glycerolipid]-linoleate + 2 reduced ferredoxin [iron-sulfur] cluster + dioxygen + 2 H+ => a [glycerolipid]-α-linolenate + 2 oxidized ferredoxin [iron-sulfur] cluster + 2 H2O (EC 1.14.19.35; RXN-9667)
   enzyme: linolenoyl-lipid 15-desaturase, encoded by Migut.J00153, Migut.N00777, Migut.F00692
2. a [glycerolipid]-linoleate + 2 ferrocytochrome b5 + dioxygen + 2 H+ => a [glycerolipid]-α-linolenate + 2 ferricytochrome b5 + 2 H2O (EC 1.14.19.25; RXN-16046)
   enzyme: linolenoyl-lipid 15-desaturase, encoded by Migut.J00153, Migut.N00777, Migut.F00692

Genes (3): Migut.J00153, Migut.N00777, Migut.F00692

Identifier: PWY-5997
Pathway class: α-Linolenate Biosynthesis
Linked pathways: a [glycerolipid]-α-linolenate -> arachidonate biosynthesis I (6-desaturase, lower eukaryotes)
Evidence in the reference record: computational

Summary (from the reference record of this pathway):
General Background α-linolenate (often refferred to as simply linolenate) is a polyunsaturated fatty acid (18:3) that is an important constituent of plant membranes. It is also known as an ω-3 fatty acid, referring to the position of the first double bond from the methyl end of the fatty acid. Seed oils are the richest sources of α-linolenate, especially those of rapeseed (canola), soybeans, walnuts, flaxseed (Linseed), perilla, chia and hemp. It is also common in the lipids that are found in thylakoid membranes in the green leaves of broadleaf plants, and in cyanobacteria and alga [PMID 4621688, 414660]. α-linolenate is an essential fatty acid for animals, and is considered an essential dietary requirement for all mammals. About This Pathway In all plant tissues, the major glycerolipids are first synthesized using only palmityl (16:0) and oleoyl (18:1) acyl groups, the products of the plastidic saturated fatty acid synthesis (see palmitate biosynthesis II (bacteria and plants), stearate biosynthesis II (plants) and oleate biosynthesis I (plants)). Subsequent desaturation of the fatty acids to the highly unsaturated forms typical of the membranes of plant cells is carried while they are already attached to lipids. Most of the oleoyl-[acp] is released from the [acp]-moiety and exported from the plastid to the endoplasmic reticulum (ER), and is converted to oleoyl-CoA in the process by the plastidic acyl-CoA synthetase. The oleoyl-CoA is incorporated into lipids, forming a 1,2-diacyl-sn-glycerol-3-phosphate, a diacylglycerol, and a phosphatidylcholine. Further desaturation of the oleoyl groups to linoleoyl groups in the ER occurrs while incorporated into lipids. The first step, which produces a lipid linoleoyl group, is catalyzed by the fatty acyl Δ15 desaturase (endoplasmic reticulum), encoded by the FAD2 gene. The second step, which produces a lipid α-linolenoyl group, is catalyzed by the FAD3-encoded fatty acyl Δ15 desaturase (endoplasmic reticulum). A smaller portion of the oleoyl-[acp] molecules can be incorporated into a 1,2-diacyl-sn-glycerol-3-phosphate and a diacylglycerol within the chloroplast. In this case, the desaturation to a lipid linoleoyl group occurs by a plastidic desaturase, which is encoded by the FAD6 gene, and further desaturation into a lipid α-linolenoyl group is catalyzed by two plastidic desaturases, encoded by the FAD7 and FAD8 genes [PMID 12232435, 11814526].
